Pathway: Vitamin digestion and absorption - Monopterus albus (swamp eel)
KEGG pathway malb04977
Organism: Monopterus albus (swamp eel) (Eukaryotes > Animals > Fishes > other Teleostei)
Projected from a reference pathway through KEGG orthologs, so not all of it need apply to this organism.
Class: Organismal Systems > Digestive system

Interactions and regulation (reference wiring, genes placed by orthology)
- Key: -> activation, -| inhibition, => induced expression, =| repressed expression, --- binding, -+- dissociation, ..> indirect effect, -/- lost interaction, ... state change.
- cubn --- amn
- Cyanocobalamin/Methylcobalamin/Cobamide coenzyme --- cubn
- Cyanocobalamin/Methylcobalamin/Cobamide coenzyme --- mmachc
- tcn2 --- Cyanocobalamin/Methylcobalamin/Cobamide coenzyme
- Retinol --- rbp2a

Genes
- 109968215: lecithin retinol acyltransferase-like [K00678; EC 2.3.1.135]
- 109972941: lecithin retinol acyltransferase-like [K00678; EC 2.3.1.135]
- btd (109968104): biotinidase-like [K01435; EC 3.5.1.12]
- abcc6a (109957992): multidrug resistance-associated protein 1-like [K05665; EC 7.6.2.3]
- abcc1 (109964730): multidrug resistance-associated protein 1-like [K05665; EC 7.6.2.3]
- abcd4 (109954446): ATP-binding cassette sub-family D member 4 [K05678; EC 7.6.2.8]
- 109951515: apolipoprotein A-I [K08757]
- scarb1 (109974761): scavenger receptor class B member 1 isoform X1 [K13885]
- slc5a6a (109952799): sodium-dependent multivitamin transporter-like [K14386]
- 109964593: LOW QUALITY PROTEIN: sodium-dependent multivitamin transporter-like [K14386]
- apoba (109969047): apolipoprotein B-100 [K14462]
- slc19a1 (109960570): LOW QUALITY PROTEIN: folate transporter 1 [K14609]
- slc19a2 (109952755): thiamine transporter 1 [K14610]
- slc19a3a (109960324): thiamine transporter 2-like [K14610]
- slc19a3b (109960325): thiamine transporter 2-like isoform X1 [K14610]
- 109961259: thiamine transporter 2-like [K14610]
- slc23a1 (109955047): solute carrier family 23 member 1 [K14611]
- 109956334: solute carrier family 23 member 2-like [K14611]
- slc23a4 (109961836): LOW QUALITY PROTEIN: solute carrier family 23 member 1-like [K14611]
- slc46a1 (109960243): proton-coupled folate transporter [K14613]
- cubn (109968809): cubilin [K14616]
- lmbrd1 (109961873): LMBR1 domain-containing protein 1 [K14617]
- mmachc (109974876): methylmalonic aciduria and homocystinuria type C protein isoform X1 [K14618; EC 1.16.1.6, 2.5.1.151]
- tcn2 (109961576): transcobalamin-2 [K14619]
- 109958550: riboflavin transporter 2-like [K14620]
- slc52a3-2a (109958768): riboflavin transporter 2-like [K14620]
- slc52a3-1 (109970285): solute carrier family 52, riboflavin transporter, member 3 [K14620]
- 109962371: phospholipase B1, membrane-associated-like [K14621; EC 3.1.1.4, 3.1.1.5]
- plb1 (109968042): phospholipase B1, membrane-associated [K14621; EC 3.1.1.4, 3.1.1.5]
- rbp2a (109951969): retinol binding protein 2 [K14622]
- amn (109972256): protein amnionless [K18259]
